Pathway: Folate biosynthesis - Serratia bockelmannii K-L0007
KEGG pathway sboc00790
Organism: Serratia bockelmannii K-L0007
Projected from a reference pathway through KEGG orthologs, so not all of it need apply to this organism.
Only part of this genome's gene assignments is listed here.
Class: Metabolism > Metabolism of cofactors and vitamins

[PreQ1 biosynthesis, GTP => 7-Aminomethyl-7-deazaguanine (module M00988, complete in this genome)]
1) GTP => Formamidopyrimidine nucleoside triphosphate. GTP + H2O <=> Formamidopyrimidine nucleoside triphosphate (R00428, EC 3.5.4.16). Catalysed by GTP cyclohydrolase IB: folE2 (ACSJLU_002592).
2) Formamidopyrimidine nucleoside triphosphate => 2,5-Diaminopyrimidine nucleoside triphosphate. Formamidopyrimidine nucleoside triphosphate + H2O <=> 2,5-Diaminopyrimidine nucleoside triphosphate + Formate (R05046, EC 3.5.4.16). Catalysed by GTP cyclohydrolase IB: folE2.
3) 2,5-Diaminopyrimidine nucleoside triphosphate <=> 2,5-Diamino-6-(5'-triphosphoryl-3',4'-trihydroxy-2'-oxopentyl)-amino-4-oxopyrimidine (R05048, EC 3.5.4.16). Catalysed by GTP cyclohydrolase IB: folE2.
4) 2,5-Diamino-6-(5'-triphosphoryl-3',4'-trihydroxy-2'-oxopentyl)-amino-4-oxopyrimidine => 7,8-Dihydroneopterin 3'-triphosphate. 7,8-Dihydroneopterin 3'-triphosphate + H2O <=> 2,5-Diamino-6-(5'-triphosphoryl-3',4'-trihydroxy-2'-oxopentyl)-amino-4-oxopyrimidine (R04639, EC 3.5.4.16). Catalysed by GTP cyclohydrolase IB: folE2.
5) 7,8-Dihydroneopterin 3'-triphosphate => 6-Carboxy-5,6,7,8-tetrahydropterin. 7,8-Dihydroneopterin 3'-triphosphate + H2O <=> 6-Carboxy-5,6,7,8-tetrahydropterin + Acetaldehyde + Triphosphate (R09959, EC 4.1.2.50). Catalysed by 6-pyruvoyltetrahydropterin/6-carboxytetrahydropterin synthase: queD (ACSJLU_000788).
6) 6-Carboxy-5,6,7,8-tetrahydropterin => 7-Carboxy-7-carbaguanine. Reaction R10002.
7) 7-Carboxy-7-carbaguanine => 7-Cyano-7-carbaguanine. 2 ATP + Ammonia + 7-Carboxy-7-carbaguanine <=> 2 AMP + 2 Diphosphate + 7-Cyano-7-carbaguanine (R09978, EC 6.3.4.20). Catalysed by 7-cyano-7-deazaguanine synthase: queC (ACSJLU_001025).
8) 7-Cyano-7-carbaguanine => 7-Aminomethyl-7-carbaguanine. 7-Aminomethyl-7-carbaguanine + 2 NADP+ <=> 7-Cyano-7-carbaguanine + 2 NADPH + 2 H+ (R07605, EC 1.7.1.13). Catalysed by 7-cyano-7-deazaguanine reductase: queF (ACSJLU_003940), queF (ACSJLU_004225).

[Tetrahydrofolate biosynthesis, GTP => THF (module M00126, partly present)]
1) GTP => Formamidopyrimidine nucleoside triphosphate. Reaction R00428 (folE2), as in step 1 of module M00988.
2) Formamidopyrimidine nucleoside triphosphate => 2,5-Diaminopyrimidine nucleoside triphosphate. Reaction R05046 (folE2), as in step 2 of module M00988.
3) 2,5-Diaminopyrimidine nucleoside triphosphate => 2,5-Diamino-6-(5'-triphosphoryl-3',4'-trihydroxy-2'-oxopentyl)-amino-4-oxopyrimidine. Reaction R05048 (folE2), as in step 3 of module M00988.
4) 2,5-Diamino-6-(5'-triphosphoryl-3',4'-trihydroxy-2'-oxopentyl)-amino-4-oxopyrimidine => 7,8-Dihydroneopterin 3'-triphosphate. Reaction R04639 (folE2), as in step 4 of module M00988.
5) 7,8-Dihydroneopterin 3'-triphosphate => Dihydroneopterin phosphate. Reaction R04638.
6) Dihydroneopterin phosphate => 7,8-Dihydroneopterin. Reaction R04621.
7) 7,8-Dihydroneopterin => 6-(Hydroxymethyl)-7,8-dihydropterin. 7,8-Dihydroneopterin <=> Glycolaldehyde + 6-(Hydroxymethyl)-7,8-dihydropterin (R03504, EC 4.1.2.25). Catalysed by 7,8-dihydroneopterin aldolase/epimerase/oxygenase: folB (ACSJLU_004284).
8) 6-(Hydroxymethyl)-7,8-dihydropterin => 6-Hydroxymethyl-7,8-dihydropterin diphosphate. ATP + 6-(Hydroxymethyl)-7,8-dihydropterin <=> AMP + 6-Hydroxymethyl-7,8-dihydropterin diphosphate (R03503, EC 2.7.6.3). Catalysed by 2-amino-4-hydroxy-6-hydroxymethyldihydropteridine diphosphokinase: folK (ACSJLU_004160).
9) From the product of step 7: 6-(Hydroxymethyl)-7,8-dihydropterin => Dihydropteroate. 6-(Hydroxymethyl)-7,8-dihydropterin + 4-Aminobenzoate <=> Dihydropteroate + H2O (R03066, EC 2.5.1.15). Catalysed by dihydropteroate synthase: folP (ACSJLU_000437).
10) From the product of step 8: 6-Hydroxymethyl-7,8-dihydropterin diphosphate => Dihydropteroate. 6-Hydroxymethyl-7,8-dihydropterin diphosphate + 4-Aminobenzoate <=> Diphosphate + Dihydropteroate (R03067, EC 2.5.1.15). Catalysed by dihydropteroate synthase: folP.
11) Dihydropteroate => Dihydrofolate. Reaction R02237.
12) Dihydrofolate <=> Tetrahydrofolate. Tetrahydrofolate + NAD+ <=> Dihydrofolate + NADH + H+ (R00936, EC 1.5.1.3). Catalysed by dihydrofolate reductase: folA (ACSJLU_000700); dihydromonapterin reductase / dihydrofolate reductase: folM (ACSJLU_002550). Alternatively: Tetrahydrofolate + NADP+ <=> Dihydrofolate + NADPH + H+ (R00939, EC 1.5.1.3). Catalysed by dihydrofolate reductase: folA; dihydromonapterin reductase / dihydrofolate reductase: folM.

[Molybdenum cofactor biosynthesis, GTP => molybdenum cofactor (module M00880, partly present)]
1) GTP => (8S)-3',8-Cyclo-7,8-dihydroguanosine 5'-triphosphate. GTP + S-Adenosyl-L-methionine + Reduced acceptor <=> (8S)-3',8-Cyclo-7,8-dihydroguanosine 5'-triphosphate + 5'-Deoxyadenosine + L-Methionine + Acceptor (R09394, EC 4.1.99.22). Catalysed by GTP 3',8-cyclase: moaA (ACSJLU_001260).
2) (8S)-3',8-Cyclo-7,8-dihydroguanosine 5'-triphosphate => Precursor Z. (8S)-3',8-Cyclo-7,8-dihydroguanosine 5'-triphosphate + H2O <=> Precursor Z + Diphosphate (R11372, EC 4.6.1.17). Catalysed by cyclic pyranopterin monophosphate synthase: moaC (ACSJLU_001262).
3) Precursor Z => Molybdopterin. Precursor Z + 2 Thiocarboxy-[sulfur-carrier protein] <=> Molybdopterin + 2 Sulfur-carrier protein (R09395, EC 2.8.1.12). Catalysed by molybdopterin synthase catalytic subunit: moaE (ACSJLU_001264).
4) Molybdopterin => Adenylated molybdopterin. ATP + Molybdopterin <=> Diphosphate + Adenylated molybdopterin (R09726, EC 2.7.7.75). Catalysed by molybdopterin adenylyltransferase: moaB (ACSJLU_001261).
5) Adenylated molybdopterin => Molybdoenzyme molybdenum cofactor. Reaction R09735.

[Further reactions]
  GTP => 2,5-Diamino-6-(5-phospho-D-ribosylamino)pyrimidin-4(3H)-one. GTP + 4 H2O <=> Formate + 2,5-Diamino-6-(5-phospho-D-ribosylamino)pyrimidin-4(3H)-one + 2 Orthophosphate (R00425, EC 3.5.4.25). Catalysed by GTP cyclohydrolase II: ribA (ACSJLU_002630).
  7,8-Dihydroneopterin 3'-triphosphate => 6-Pyruvoyltetrahydropterin. 7,8-Dihydroneopterin 3'-triphosphate <=> 6-Pyruvoyltetrahydropterin + Triphosphate (R04286, EC 4.2.3.12). Catalysed by 6-pyruvoyltetrahydropterin/6-carboxytetrahydropterin synthase: queD.
  7,8-Dihydroneopterin 3'-triphosphate <=> 7,8-Dihydromonapterin 3'-triphosphate (R11082, EC 5.1.99.7). Catalysed by D-erythro-7,8-dihydroneopterin triphosphate epimerase: folX (ACSJLU_003447).
  7,8-Dihydroneopterin => 7,8-Dihydroxanthopterin. 7,8-Dihydroneopterin + Oxygen <=> 7,8-Dihydroxanthopterin + Formate + Glycolaldehyde (R11037, EC 1.13.11.81). Catalysed by 7,8-dihydroneopterin aldolase/epimerase/oxygenase: folB.
  7,8-Dihydroneopterin <=> 7,8-Dihydromonapterin (R11073, EC 5.1.99.8). Catalysed by 7,8-dihydroneopterin aldolase/epimerase/oxygenase: folB.
  7,8-Dihydromonapterin => 5,6,7,8-Tetrahydromonapterin. 5,6,7,8-Tetrahydromonapterin + NADP+ <=> 7,8-Dihydromonapterin + NADPH + H+ (R11019, EC 1.5.1.50). Catalysed by dihydromonapterin reductase / dihydrofolate reductase: folM.
  Dihydrofolate <=> Folate. Dihydrofolate + NAD+ <=> Folate + NADH + H+ (R02235, EC 1.5.1.3). Catalysed by dihydrofolate reductase: folA.
  Folate => Tetrahydrofolate. Tetrahydrofolate + 2 NAD+ <=> Folate + 2 NADH + 2 H+ (R00937, EC 1.5.1.3). Catalysed by dihydrofolate reductase: folA.
  Folate => Tetrahydrofolate. Tetrahydrofolate + 2 NADP+ <=> Folate + 2 NADPH + 2 H+ (R00940, EC 1.5.1.3). Catalysed by dihydrofolate reductase: folA.
  Dihydrofolate <=> Folate. Dihydrofolate + NADP+ <=> Folate + NADPH + H+ (R02236, EC 1.5.1.3). Catalysed by dihydrofolate reductase: folA.
  7,8-Dihydrobiopterin => Tetrahydrobiopterin. Tetrahydrobiopterin + NADP+ <=> 7,8-Dihydrobiopterin + NADPH + H+ (R11765, EC 1.5.1.3). Catalysed by dihydrofolate reductase: folA.
  Molybdoenzyme molybdenum cofactor => Cytidylyl molybdenum cofactor. Molybdoenzyme molybdenum cofactor + CTP <=> Cytidylyl molybdenum cofactor + Diphosphate (R11582, EC 2.7.7.76). Catalysed by molybdenum cofactor cytidylyltransferase: ACSJLU_004185.
  Chorismate => 4-Amino-4-deoxychorismate. Chorismate + L-Glutamine <=> 4-Amino-4-deoxychorismate + L-Glutamate (R01716, EC 2.6.1.85). Catalysed by para-aminobenzoate synthetase component I: pabB (ACSJLU_002792).
  4-Amino-4-deoxychorismate => 4-Aminobenzoate. 4-Amino-4-deoxychorismate <=> 4-Aminobenzoate + Pyruvate (R05553, EC 4.1.3.38). Catalysed by 4-amino-4-deoxychorismate lyase: pabC (ACSJLU_001880).

[Modules complete in this genome]
  PreQ1 biosynthesis, GTP => 7-Aminomethyl-7-deazaguanine (M00988)
